Organism: Paracoccus limosus. Proteins placed by automatic annotation (unreviewed entries).

Sub-pathway: 1-deoxy-D-xylulose 5-phosphate from D-glyceraldehyde 3-phosphate and pyruvate
Step 1 of 1: 1-deoxy-D-xylulose-5-phosphate synthase (EC 2.2.1.7). Genes: dxs (GL279_02510, A0A844H576)
  D-glyceraldehyde 3-phosphate + pyruvate + H(+) = 1-deoxy-D-xylulose 5-phosphate + CO2 [RHEA:12605]

Pathway: 1-deoxy-D-xylulose 5-phosphate biosynthesis (metabolic intermediate biosynthesis) in Paracoccus limosus.
